Carbohydrate-active enzymes of one genome, by CAZy family (locus or protein name [GenBank protein]).
Glycoside Hydrolases (GH) in 43 proteins; GlycosylTransferases (GT) in 52 proteins; Carbohydrate Esterases (CE) in 18 proteins; Carbohydrate-Binding Modules (CBM) in 10 proteins

GH3 (2): MMRN_04170 (BglS) [BBC63521.1]; MMRN_04840 (LpqI) [BBC63588.1]
GH5 (1): MMRN_15710 [BBC64675.1]
GH6 (1): MMRN_01060 (Cela1) [BBC63210.1]
GH13 (6): MMRN_36950 (fragment) [BBC66799.1]; MMRN_24300 (TreY) [BBC65534.1]; MMRN_03150 (TreS) [BBC63419.1]; MMRN_40920 (AglA) [BBC67196.1]; MMRN_43530 (GlgE) [BBC67457.1]; MMRN_28430 (fragment) [BBC65947.1]
GH15 (1): MMRN_39770 [BBC67081.1]
GH16 (2): MMRN_05570 (fragment) [BBC63661.1]; MMRN_30430 [BBC66147.1]
GH18 (1): MMRN_20560 [BBC65160.1]
GH19 (1): MMRN_38310 [BBC66935.1]
GH29 (1): MMRN_29840 [BBC66088.1]
GH38 (1): MMRN_10100 [BBC64114.1]
GH57 (1): MMRN_17080 [BBC64812.1]
GH64 (1): MMRN_25950 [BBC65699.1]
GH65 (2): MMRN_11860 [BBC64290.1]; MMRN_23040 [BBC65408.1]
GH65+CBM32 (1): MMRN_19550 [BBC65059.1]
GH76 (1): MMRN_06590 [BBC63763.1]
GH77 (1): MMRN_27470 (MalQ) [BBC65851.1]
GH92 (1): MMRN_09780 [BBC64082.1]
GH178 (1): MMRN_30640 (fragment) [BBC66168.1]
GH183 (2): MMRN_26430 [BBC65747.1]; MMRN_56320 [BBC68736.1]
GHnc (10): MMRN_40420 (RpfE) [BBC67146.1]; MMRN_28630 [BBC65967.1]; MMRN_48130 (RpfB) [BBC67917.1]; MMRN_45020 [BBC67606.1]; MMRN_58940 [BBC68998.1]; MMRN_p0120 [BBC69043.1]; MMRN_47960 (LpqU) [BBC67900.1]; MMRN_42450 [BBC67349.1]; MMRN_31000 [BBC66204.1]; MMRN_30580 [BBC66162.1]
GT1 (5): MMRN_17810 [BBC64885.1]; MMRN_20180 (fragment) [BBC65122.1]; MMRN_24030 [BBC65507.1]; MMRN_20170 (fragment) [BBC65121.1]; MMRN_01450 [BBC63249.1]
GT2 (13): MMRN_23640 (PimF) [BBC65468.1]; MMRN_10550 (MftF) [BBC64159.1]; MMRN_31400 (fragment) [BBC66244.1]; MMRN_58010 [BBC68905.1]; MMRN_55270 [BBC68631.1]; MMRN_57530 (Glft1) [BBC68857.1]; MMRN_23830 (YkcC) [BBC65487.1]; MMRN_09060 [BBC64010.1]; MMRN_23990 (Wbbl2) [BBC65503.1]; MMRN_57710 [BBC68875.1]; MMRN_13360 (WbbL) [BBC64440.1]; MMRN_23620 [BBC65466.1]; MMRN_24010 [BBC65505.1]
GT4 (11): MMRN_17070 [BBC64811.1]; MMRN_45180 (GlgA) [BBC67622.1]; MMRN_26920 [BBC65796.1]; MMRN_33580 [BBC66462.1]; MMRN_08210 (MshA) [BBC63925.1]; MMRN_48480 [BBC67952.1]; MMRN_09240 (MgtA) [BBC64028.1]; MMRN_26130 (fragment) [BBC65717.1]; MMRN_04620 [BBC63566.1]; MMRN_30660 [BBC66170.1]; MMRN_21500 (PimA) [BBC65254.1]
GT20 (1): MMRN_53360 (OtsA) [BBC68440.1]
GT26 (1): MMRN_48360 [BBC67940.1]
GT28 (1): MMRN_33160 (MurG) [BBC66420.1]
GT35 (2): MMRN_43520 (GlgP) [BBC67456.1]; MMRN_26230 [BBC65727.1]
GT39 (1): MMRN_48250 (PmT) [BBC67929.1]
GT51 (2): MMRN_00680 (Pona1) [BBC63172.1]; MMRN_55820 (Pona2) [BBC68686.1]
GT53 (4): MMRN_57790 (fragment) [BBC68883.1]; MMRN_57820 (EmbB) [BBC68886.1]; MMRN_57800 (fragment) [BBC68884.1]; MMRN_57810 (EmbA) [BBC68885.1]
GT81 (1): MMRN_45220 [BBC67626.1]
GT83 (1): MMRN_24930 [BBC65597.1]
GT85 (1): MMRN_57780 (AftA) [BBC68882.1]
GT87 (2): MMRN_45850 (PimE) [BBC67689.1]; MMRN_33510 [BBC66455.1]
GT89 (1): MMRN_57980 (AftB) [BBC68902.1]
GT119 (2): MMRN_33170 (FtsW) [BBC66421.1]; MMRN_00190 (RodA) [BBC63123.1]
GTnc (1): MMRN_20940 [BBC65198.1]
GTnc+GT4 (1): MMRN_48390 (fragment) [BBC67943.1]
CE1 (6): FbpA [AAO39762.1]; MMRN_03180 (FbpC) [BBC63422.1]; MMRN_48890 [BBC67993.1]; MMRN_57970 (FbpA) [BBC68901.1]; MMRN_28680 (FbpB) [BBC65972.1]; MMRN_57960 (Mpt51) [BBC68900.1]
CE4 (2): MMRN_12700 [BBC64374.1]; MMRN_46910 [BBC67795.1]
CE5 (7): MMRN_56610 (Cut5) [BBC68765.1]; MMRN_30750 [BBC66179.1]; MMRN_11390 (Cut4) [BBC64243.1]; MMRN_11400 (Cut3) [BBC64244.1]; MMRN_24720 [BBC65576.1]; MMRN_30490 (Cut2) [BBC66153.1]; MMRN_41100 [BBC67214.1]
CE9 (1): MMRN_12350 (NagA) [BBC64339.1]
CE14 (2): MMRN_45760 (MshB) [BBC67680.1]; MMRN_47060 (McA) [BBC67810.1]
CBM2 (1): MMRN_30980 [BBC66202.1]
CBM2+CBM2 (1): MMRN_51490 [BBC68253.1]
CBM2+CBM2+GH18 (1): MMRN_45720 [BBC67676.1]
CBM13 (1): MMRN_42670 [BBC67371.1]
CBM48+GH13 (4): MMRN_36960 (Glgx_2) (fragment) [BBC66800.1]; MMRN_24310 (Glgx_1) [BBC65535.1]; MMRN_43540 (GlgB) [BBC67458.1]; MMRN_24290 (TreZ) [BBC65533.1]
CBM50 (1): MMRN_40390 [BBC67143.1]

This is Mycobacterium marinum ATCC 927.